# Protein homeostasis > autophagy > phagophore expansion > membrane shuttling > ATG9-2-18 membrane-recruiting complex > component ATG9

Organism: Brassica oleracea
Source: MapMan bin assignment (PLAZA 5.0)

Genes assigned to this bin (1):
- BolC4t27568H

Identifier: 19.3.3.5.1.1
Parent bin: Protein homeostasis > autophagy > phagophore expansion > membrane shuttling > ATG9-2-18 membrane-recruiting complex
